C5
Organism: Canis lupus familiaris

Receptors in cell-cell communication lists:
C5AR1 (C5a anaphylatoxin chemotactic receptor 1): listed by ConnectomeDB2025; inferred from the human pair; PMID 10602324, 11773063, 15661745
C5AR2: listed by ConnectomeDB2025; inferred from the human pair; PMID 11773063